S-adenosyl-L-methionine biosynthesis in Bacteroides reticulotermitis

Class: Amino-acid biosynthesis. Proteins placed by automatic annotation (unreviewed entries).

Sub-pathway: S-adenosyl-L-methionine from L-methionine
Step 1 of 1: methionine adenosyltransferase (EC 2.5.1.6). Genes: metK (GGR06_001946, A0A840CVR6)
  L-methionine + ATP + H2O = S-adenosyl-L-methionine + phosphate + diphosphate [RHEA:21080]
